IMP biosynthesis via salvage pathway in Pelagirhabdus alkalitolerans

Class: Purine metabolism. Proteins placed by automatic annotation (unreviewed entries).

Sub-pathway: IMP from hypoxanthine
Step 1 of 1: hypoxanthine phosphoribosyltransferase (EC 2.4.2.8). Genes: SAMN05421734_11112 (A0A1G6MGT6)
  GMP + diphosphate = guanine + 5-phospho-alpha-D-ribose 1-diphosphate [RHEA:25424]
  IMP + diphosphate = hypoxanthine + 5-phospho-alpha-D-ribose 1-diphosphate [RHEA:17973]
